Dimethylallyl diphosphate biosynthesis in [Clostridium] leptum DSM 753

Class: Isoprenoid biosynthesis. Proteins placed by automatic annotation (unreviewed entries).

Sub-pathway: dimethylallyl diphosphate from (2E)-4-hydroxy-3-methylbutenyl diphosphate
Step 1 of 1: 4-hydroxy-3-methylbut-2-enyl diphosphate reductase (EC 1.17.7.4). Genes: ispH (CH238_01710, A7VX59)
  dimethylallyl diphosphate + 2 oxidized [2Fe-2S]-[ferredoxin] + H2O = (2E)-4-hydroxy-3-methylbut-2-enyl diphosphate + 2 reduced [2Fe-2S]-[ferredoxin] + 2 H(+) [RHEA:24825]
  isopentenyl diphosphate + 2 oxidized [2Fe-2S]-[ferredoxin] + H2O = (2E)-4-hydroxy-3-methylbut-2-enyl diphosphate + 2 reduced [2Fe-2S]-[ferredoxin] + 2 H(+) [RHEA:24488]
